Organism: Streptococcus sinensis. Proteins placed by automatic annotation (unreviewed entries).

Sub-pathway: IMP from hypoxanthine
Step 1 of 1: hypoxanthine phosphoribosyltransferase (EC 2.4.2.8). Genes: SSIN_0379 (A0A0A0DLU3)
  IMP + diphosphate = hypoxanthine + 5-phospho-alpha-D-ribose 1-diphosphate [RHEA:17973]
  GMP + diphosphate = guanine + 5-phospho-alpha-D-ribose 1-diphosphate [RHEA:25424]

Pathway: IMP biosynthesis via salvage pathway (purine metabolism) in Streptococcus sinensis.
